Protein sumoylation in Clupea harengus

Class: Protein modification. Proteins placed by automatic annotation (unreviewed entries).

Other members. Genes: pias1b (A0A6P3VKV0), pias2 (A0A6P3VYD3), uba2 (A0A6P3W580), pias4b (A0A6P3W5Z4), pias1a (A0A6P8FHA7), nsmce2 (A0A6P8G7D9), pias4a (A0A8M1KLP9)
